# beta-Alanine metabolism - Chondrocystis sp. NIES-4102
KEGG pathway chon00410
Organism: Chondrocystis sp. NIES-4102 (Prokaryotes > Bacteria > Cyanobacteriota > Chondrocystis)
Derived from the reference map by orthology, which does not show that the pathway is active here.
Class: Metabolism > Metabolism of other amino acids

## Reactions
* beta-Alanine => Pantothenate. ATP + (R)-Pantoate + beta-Alanine <=> AMP + Diphosphate + Pantothenate (R02473, EC 6.3.2.1). Catalysed by pantoate ligase / CMP/dCMP kinase: NIES4102_03040.
* L-Aspartate => beta-Alanine. L-Aspartate <=> beta-Alanine + CO2 (R00489, EC 4.1.1.11). Catalysed by aspartate 1-decarboxylase: NIES4102_00960.
